Organism: Bryobacterales bacterium F-183, genome GCA_016865505.2 (Acidobacteriota); 7 of 9 orthologous groups of one pathway present.

- SecA, Preprotein translocase subunit SecA (COG0653): F183_A49210 (BDC52606.1, 966 aa)
- SecE, Preprotein translocase subunit SecE (COG0690): F183_A52810 (BDC52966.1, 86 aa)
- SecG, Protein translocase subunit SecG (COG1314): F183_A47790 (BDC52464.1, 144 aa)
- SecY, Preprotein translocase subunit SecY (COG0201): F183_A05120 (BDC48196.1, 466 aa)
- Srp, Signal recognition particle GTPase Srp/Ffh (COG0541): F183_A00600 (BDC47744.1, 462 aa)
- FtsY, Signal recognition particle GTPase FtsY (COG0552): F183_A08690 (BDC48553.1, 315 aa)
- YidC, Membrane protein insertase Oxa1/YidC/SpoIIIJ (COG0706): F183_A53770 (BDC53062.1, 584 aa)
Not found in this genome: SecB (COG1952), Oxa1 (COG1422)

Pathway or system: Sec pathway.
